A KEGG organism pathway
Organism: Candidatus Fokinia solitaria (Prokaryotes > Bacteria > Alphaproteobacteria > Fokinia)
Genes are placed on KEGG's reference pathway by orthology. The organism may not use every step.

Interactions and regulation (reference wiring, genes placed by orthology):
* Key: -> activation, -| inhibition, => induced expression, =| repressed expression, --- binding, -+- dissociation, ..> indirect effect, -/- lost interaction, ... state change.
* Lipoprotein is linked to the complex of Fsol_00060 [lolD] + Fsol_00276 [lolC_E_F] (relation type not given)
* Phospholipid is linked to the complex of Fsol_00330 [mlaF] + Fsol_00212 [mlaE] + Fsol_00549 [mlaC] + Fsol_00238 [mlaD] (relation type not given)

Genes:
* Fsol_00549: Toluene tolerance, Ttg2 [K07323]
* Fsol_00238: Putative phospholipid ABC transporter substrate binding protein [K02067]
* Fsol_00212: putative ABC transporter permease [K02066]
* Fsol_00330: Putative ABC transporter ATP-binding protein [K02065]
* Fsol_00276: Putative lipoprotein-releasing system transmembrane protein Lol [K09808]
* Fsol_00060: Putative lipoprotein-releasing system ATP-binding protein Lol [K09810; EC 7.6.2.-]

This pathway is ABC transporters - Candidatus Fokinia solitaria.
KEGG pathway fso02010
Class: Environmental Information Processing > Membrane transport
